Organism: Lupinus albus
Source: MapMan bin assignment (PLAZA 5.0)

Genes assigned to this bin (4):
Lalb_Chr06g0172261, Lalb_Chr07g0183301, Lalb_Chr12g0202131, Lalb_Chr13g0297371

MapMan bin: Protein biosynthesis > ribosome biogenesis > rRNA biosynthesis > post-transcriptional rRNA modification > methylation > C/D small nucleolar ribonucleoprotein (snoRNP) rRNA methylation complex > snoRNP scaffold component Nop56
Identifier: 17.1.1.2.1.5.2
Parent bin: Protein biosynthesis > ribosome biogenesis > rRNA biosynthesis > post-transcriptional rRNA modification > methylation > C/D small nucleolar ribonucleoprotein (snoRNP) rRNA methylation complex
